Organism: Mus musculus (translated from human by orthology)

Regulation collected from pathway and interaction resources:
- Tap2 (Antigen peptide transporter 2) acts on [this gene product] [BioGRID, DIP, HINT, HPRD, IntAct, Macrophage, SPIKE; PMID 11381133, 19297616, 26789246, 12213826, 16828748, 17055437, 18802093, 19201886, 27935481, 30833792, 33961781, 11133832, 28514442, 10618487, 125051506, 17145710]
- Tapbp acts on [this gene product] [BioGRID, HINT, HPRD, IntAct, KEGG, Macrophage, SPIKE, Wang; PMID 12213826, 17055437, 18802093, 19201886, 16828748, 10618487, 17145710]
- B2m (Beta-2-microglobulin) acts on [this gene product] [HINT, Macrophage, SPIKE; PMID 17055437, 18802093, 10618487, 17145710]
- Calr (Calreticulin) acts on [this gene product] [Macrophage, SPIKE; PMID 10618487, 17145710]
- Pdia5 (Protein disulfide-isomerase A5) acts on [this gene product] [Macrophage; PMID 10618487]
- Tp53 (Cellular tumor antigen p53) activates [this gene product] [SPIKE, Wang; PMID 18431400]
- Signalling regulators without a cited paper, each activates [this gene product]: Ifng, Tnf [Wang]
- Irf1 (Interferon regulatory factor 1) induces transcription of [this gene product] [ARACNe-GTEx, ENCODE-proximal, ExTRI, JASPAR, NTNU.Curated, TFe, TRRUST, DoRothEA confidence A; PMID 14735146, 15778351, 18694960, 8885869, 9632673]
- Stat1 induces transcription of [this gene product] [ARACNe-GTEx, ENCODE-proximal, ExTRI, HOCOMOCO, NTNU.Curated, RegNetwork, SIGNOR, TRED, TRRUST, DoRothEA confidence A; PMID 10975834, 14735146, 15240699, 15778351, 9632673]
- Cdx1 (Homeobox protein CDX-1) induces transcription of [this gene product] [ExTRI, NTNU.Curated; PMID 10964750]
- Cdx2 (Homeobox protein CDX-2) induces transcription of [this gene product] [ExTRI, NTNU.Curated; PMID 10964750]
- Foxp3 (Forkhead box protein P3) regulates transcription of [this gene product] [HTRIdb; PMID 20554955]
- Irf2 (Interferon regulatory factor 2) induces transcription of [this gene product] [ExTRI, HOCOMOCO, JASPAR, NTNU.Curated, SIGNOR, TRRUST, DoRothEA confidence A; PMID 15778351]
- Nfkb1 (Nuclear factor NF-kappa-B p105 subunit) induces transcription of [this gene product] [ARACNe-GTEx, ENCODE-proximal, TRRUST, DoRothEA confidence D; PMID 18694960]
- Rela (Transcription factor p65) induces transcription of [this gene product] [ARACNe-GTEx, TRRUST, DoRothEA confidence D; PMID 18694960]
- Tp53 (Cellular tumor antigen p53) regulates transcription of [this gene product] [DoRothEA-reviews, HOCOMOCO, DoRothEA confidence A; PMID 18431400]
- Binding partners, no direction known: H2-D1 [HPRD, SPIKE; PMID 9103419, 16189514]; H2-D1 [HPRD, SPIKE; PMID 9103419, 16189514]; H2-D1 [HPRD, SPIKE; PMID 9103419, 16189514]; H2-D1 [HPRD, SPIKE; PMID 9103419, 16189514]; H2-D1 [HPRD, SPIKE; PMID 9103419, 16189514]; H2-M3 [HPRD, SPIKE; PMID 11169396, 16189514]; H2-Q1 [HPRD, SPIKE; PMID 11169396, 16189514]; H2-Q10 [HPRD, SPIKE; PMID 9103419, 16189514]; H2-Q2 [HPRD, SPIKE; PMID 11169396, 16189514]; H2-Q7 [HPRD, SPIKE; PMID 9103419, 16189514]; H2-T5 [HPRD, SPIKE; PMID 9103419, 16189514]; Krtap4-2 [HPRD, SPIKE; PMID 16189514, 16713569]; Krtap4-24 [HPRD, SPIKE; PMID 16189514, 16713569]; Krtap4-25 [HPRD, SPIKE; PMID 16189514, 16713569]; Krtap4-7 [HPRD, SPIKE; PMID 16189514, 16713569]; Mdfi [HPRD, SPIKE; PMID 16189514, 16713569]; Psmb8 [HPRD, SPIKE; PMID 15488952, 17145710]

Target: Tap1
Identifier: P21958
Protein name: Antigen peptide transporter 1